(R,R)-butane-2,3-diol biosynthesis in Apiotrichum porosum

Class: Polyol metabolism. Proteins placed by automatic annotation (unreviewed entries).

Sub-pathway: (R,R)-butane-2,3-diol from pyruvate
Step 2 of 3: acetolactate decarboxylase (EC 4.1.1.5). Genes: EHS24_005267 (A0A427XDD4), EHS24_008252 (A0A427XTB6)
  (2S)-2-acetolactate + H(+) = (R)-acetoin + CO2 [RHEA:21580]
